# FoxO signaling pathway - Rhopilema esculentum
KEGG pathway res04068
Organism: Rhopilema esculentum (Eukaryotes > Animals > other Eumetazoa > Cnidarians)
Genes are placed on KEGG's reference pathway by orthology. The organism may not use every step.
Only part of this genome's gene assignments is listed here.
Class: Environmental Information Processing > Signal transduction

[Interactions and regulation (reference wiring, genes placed by orthology)]
135681391 [TGFBR1] activates 135690370 [SMAD3].
ADP activates 135694560 [STK11].
135694560 [STK11] activates 135694326 [PRKAA]/135685337 [PRKAB]/135681898 [PRKAG] and 135685283 [FOXO3] by phosphorylation.
135694326 [PRKAA]/135685337 [PRKAB]/135681898 [PRKAG] activates 135685283 [FOXO3] by phosphorylation.
AMP activates 135694560 [STK11].
135690444 [SMAD4] activates 135690370 [SMAD3].
135689946 [JNK] activates 135685283 [FOXO3] by phosphorylation.
135683570 [NLK] inhibits 135685283 [FOXO3] by phosphorylation.
135687720 [HOMER] indirectly activates 135681870 [PIK3CA_B_D]/135694922 [PIK3R1_2_3].
135681870 [PIK3CA_B_D]/135694922 [PIK3R1_2_3] activates Phosphatidylinositol-3,4,5-trisphosphate.
Phosphatidylinositol-3,4,5-trisphosphate activates 135691717 [PDPK1].
135691717 [PDPK1] activates 135681046 [IKBKA], 135681750 [AKT] and 135688856 [SGK3] by phosphorylation.
135688856 [SGK3] inhibits 135685283 [FOXO3] by phosphorylation.
135681750 [AKT] activates 135681046 [IKBKA] by phosphorylation.
135681750 [AKT] inhibits 135685283 [FOXO3] by phosphorylation.
135681046 [IKBKA] inhibits 135685283 [FOXO3] by phosphorylation.
135681046 [IKBKA] inhibits 135681007 [PTEN].
135681007 [PTEN] inhibits Phosphatidylinositol-3,4,5-trisphosphate by dephosphorylation.
135686826 [SETD7] inhibits 135685283 [FOXO3] by methylation.
135691839 [CSNK1E] activates 135685283 [FOXO3] by phosphorylation.
135692787 [P38] activates 135685283 [FOXO3] by phosphorylation.
135682439 [CDK2] inhibits 135685283 [FOXO3] by phosphorylation.
135691956 [USP7] inhibits 135685283 [FOXO3].
135685283 [FOXO3] induces expression of 135687391 [CCNB2]/135684946 [CCNB3], 135690493 [CCND2], 135680744 [PLK1]/135694376 [PLK1]/135686756 [PLK4], 135694578 [GADD45], 135696520 [BNIP3], 135691961 [ATG12], 135688579 [GABARAP]/135690668 [GABARAP], 135681695 [katE], 135681162 [SOD2]/135681956 [SOD2], 135681384 [ATM], 135691029 [pckA], 135690738 [G6PC] and 135689004 [FBXO25_32].
135691885 [GRB2] activates 135686097 [SOS].
135686097 [SOS] activates 135680751 [KRAS]/135696767 [KRAS].
135680751 [KRAS]/135696767 [KRAS] activates 135686246 [BRAF].
135686246 [BRAF] activates 135686976 [MAP2K2] by phosphorylation.
135686976 [MAP2K2] activates 135683997 [ERK] by phosphorylation.
135683997 [ERK] inhibits 135685283 [FOXO3] by phosphorylation.

[Genes]
135681870: phosphatidylinositol 4,5-bisphosphate 3-kinase catalytic subunit beta isoform-like [K00922; EC 2.7.1.153]
135690738: glucose-6-phosphatase 2-like [K01084; EC 3.1.3.9]
135681007: phosphatidylinositol 3,4,5-trisphosphate 3-phosphatase and dual-specificity protein phosphatase PTEN-like [K01110; EC 3.1.3.16, 3.1.3.48, 3.1.3.67]
135691029: phosphoenolpyruvate carboxykinase, cytosolic [GTP]-like isoform X1 [K01596; EC 4.1.1.32]
135682439: cyclin-dependent kinase 2-like [K02206; EC 2.7.11.22]
135694922: phosphatidylinositol 3-kinase regulatory subunit alpha-like [K02649]
135686097: son of sevenless [K03099]
135681695: catalase-like isoform X1 [K03781; EC 1.11.1.6]
135691885: growth factor receptor-bound protein 2-like [K04364]
135686246: serine/threonine-protein kinase A-Raf-like isoform X1 [K04365; EC 2.7.11.1]
135686976: dual specificity mitogen-activated protein kinase kinase 2-like [K04369; EC 2.7.12.2]
135683997: mitogen-activated protein kinase 1-like [K04371; EC 2.7.11.24]
135694578: growth arrest and DNA damage-inducible protein GADD45 gamma-like [K04402]
135689946: stress-activated protein kinase JNK-like [K04440; EC 2.7.11.24]
135692787: mitogen-activated protein kinase 14-like isoform X1 [K04441; EC 2.7.11.24]
135681750: RAC-gamma serine/threonine-protein kinase-like [K04456; EC 2.7.11.1]
135681046: inhibitor of nuclear factor kappa-B kinase subunit alpha-like [K04467; EC 2.7.11.10]
135683570: serine/threonine-protein kinase NLK-like [K04468; EC 2.7.11.24]
135686868: histone lysine acetyltransferase CREBBP-like [K04498; EC 2.3.1.48]
135690444: mothers against decapentaplegic homolog 4 [K04501]
135687247: putative insulin-like peptide receptor [K04527; EC 2.7.10.1]
135687248: putative insulin-like peptide receptor isoform X1 [K04527; EC 2.7.10.1]
135681162: superoxide dismutase [Mn/Fe]-like [K04564; EC 1.15.1.1]
135681956: superoxide dismutase [Mn], mitochondrial-like [K04564; EC 1.15.1.1]
135681391: TGF-beta receptor type-1-like isoform X1 [K04674; EC 2.7.11.30]
135681384: serine-protein kinase ATM-like [K04728; EC 2.7.11.1]
135691717: 3-phosphoinositide-dependent protein kinase 1-like [K06276; EC 2.7.11.1]
135680744: serine\/threonine-protein kinase PLK1-like [K06631; EC 2.7.11.21]
135694376: serine\/threonine-protein kinase PLK1-like [K06631; EC 2.7.11.21]
135694326: 5'-AMP-activated protein kinase catalytic subunit alpha-2-like [K07198; EC 2.7.11.31]
135685337: 5'-AMP-activated protein kinase, regulatory beta subunit [K07199]
135681898: 5'-AMP-activated protein kinase, regulatory gamma subunit [K07200]
135694560: serine/threonine-protein kinase STK11-like [K07298; EC 2.7.11.1]
135680751: ras-like protein RAS1 [K07827]
135696767: GTPase HRas [K07827]
135691961: autophagy protein 12-like [K08336]
135688579: gamma-aminobutyric acid receptor-associated protein [K08341]
135690668: gamma-aminobutyric acid receptor-associated protein-like 2 [K08341]
135686756: serine\/threonine-protein kinase PLK4-like isoform X1 [K08863; EC 2.7.11.21]
135691839: casein kinase I-like isoform X1 [K08960; EC 2.7.11.1]
135685283: forkhead box protein O3 [K09408]
135690493: G1/S-specific cyclin-D2 [K10151]
135689004: F-box protein 25/32 [K10305]
135686261: NAD-dependent protein deacetylase sirtuin-1-like [K11411; EC 2.3.1.286]
135686826: histone-lysine N-methyltransferase SETD7-like [K11431; EC 2.1.1.364]
135691956: ubiquitin carboxyl-terminal hydrolase 7-like [K11838; EC 3.4.19.12]
135688856: serine/threonine-protein kinase Sgk2-like [K13304; EC 2.7.11.1]
135687720: homer [K15010]
135696520: BCL2\/adenovirus E1B 19 kDa protein-interacting protein 3-like [K15464]
135687391: G2\/mitotic-specific cyclin-B-like [K21770]
135684946: G2\/mitotic-specific cyclin-B3-like [K21771]
135690370: mothers against decapentaplegic homolog 3 [K23605]
